One subsystem of EMBL GEMs Agreia bicolorata VKM Ac 1804, a genome-scale metabolic model of Agreia bicolorata VKM Ac 1804: 101 reactions and 59 genes.
The model file names no subsystems; reactions are grouped by the subsystem or pathway that their identifiers have in BiGG, VMH, KEGG or MetaCyc, so a group may be only a fragment of its pathway.

- 1,2-Diacyl-sn-glycerol (ditetradecanoyl, n-C14:0) [periplasm] -> 1,2-Diacyl-sn-glycerol (ditetradecanoyl, n-C14:0) [cytosol]. 1,2 diacylglycerol transport via flipping (periplasm to cytoplasm, n-C14:0), no gene assigned.
- 1,2-Diacyl-sn-glycerol (ditetradec-7-enoyl, n-C14:1) [periplasm] -> 1,2-Diacyl-sn-glycerol (ditetradec-7-enoyl, n-C14:1) [cytosol]. 1,2 diacylglycerol transport via flipping (periplasm to cytoplasm, n-C14:1), no gene assigned.
- 1,2-Diacyl-sn-glycerol (dihexadec-9-enoyl, n-C16:1) [periplasm] -> 1,2-Diacyl-sn-glycerol (dihexadec-9-enoyl, n-C16:1) [cytosol]. 1,2 diacylglycerol transport via flipping (periplasm to cytoplasm, n-C16:1), no gene assigned.
- 1,2-Diacyl-sn-glycerol (dioctadec-11-enoyl, n-C18:1) [periplasm] -> 1,2-Diacyl-sn-glycerol (dioctadec-11-enoyl, n-C18:1) [cytosol]. 1,2 diacylglycerol transport via flipping (periplasm to cytoplasm, n-C18:1), no gene assigned.
- 2-tetradec-7-enoyl-sn-glycerol 3-phosphate [periplasm] -> 2-tetradec-7-enoyl-sn-glycerol 3-phosphate [cytosol]. 2-Acyl-sn-glycero-3-phosphatidate (n-C14:1) transporter via facilitated diffusion (periplasm), no gene assigned.
- 2-hexadecanoyl-sn-glycerol 3-phosphate [periplasm] -> 2-hexadecanoyl-sn-glycerol 3-phosphate [cytosol]. 2-Acyl-sn-glycero-3-phosphatidate (n-C16:0) transporter via facilitated diffusion (periplasm), no gene assigned.
- 2-hexadec-9-enoyl-sn-glycerol 3-phosphate [periplasm] -> 2-hexadec-9-enoyl-sn-glycerol 3-phosphate [cytosol]. 2-Acyl-sn-glycero-3-phosphatidate (n-C16:1) transporter via facilitated diffusion (periplasm), no gene assigned.
- 2-Acyl-sn-glycero-3-phosphoethanolamine (n-C12:0) [periplasm] -> 2-Acyl-sn-glycero-3-phosphoethanolamine (n-C12:0) [cytosol]. 2-Acyl-sn-glycero-3-phosphoethanolamine (n-C12:0) transporter via facilitated diffusion (periplasm), no gene assigned.
- 2-Acyl-sn-glycero-3-phosphoethanolamine (n-C14:0) [periplasm] -> 2-Acyl-sn-glycero-3-phosphoethanolamine (n-C14:0) [cytosol]. 2-Acyl-sn-glycero-3-phosphoethanolamine (n-C14:0) transporter via facilitated diffusion (periplasm), no gene assigned.
- 2-Acyl-sn-glycero-3-phosphoethanolamine (n-C14:1) [periplasm] -> 2-Acyl-sn-glycero-3-phosphoethanolamine (n-C14:1) [cytosol]. 2-Acyl-sn-glycero-3-phosphoethanolamine (n-C14:1) transporter via facilitated diffusion (periplasm), no gene assigned.
- 2-Acyl-sn-glycero-3-phosphoethanolamine (n-C16:0) [periplasm] -> 2-Acyl-sn-glycero-3-phosphoethanolamine (n-C16:0) [cytosol]. 2-Acyl-sn-glycero-3-phosphoethanolamine (n-C16:0) transporter via facilitated diffusion (periplasm), no gene assigned.
- 2-Acyl-sn-glycero-3-phosphoethanolamine (n-C16:1) [periplasm] -> 2-Acyl-sn-glycero-3-phosphoethanolamine (n-C16:1) [cytosol]. 2-Acyl-sn-glycero-3-phosphoethanolamine (n-C16:1) transporter via facilitated diffusion (periplasm), no gene assigned.
- 2-Acyl-sn-glycero-3-phosphoethanolamine (n-C18:0) [periplasm] -> 2-Acyl-sn-glycero-3-phosphoethanolamine (n-C18:0) [cytosol]. 2-Acyl-sn-glycero-3-phosphoethanolamine (n-C18:0) transporter via facilitated diffusion (periplasm), no gene assigned.
- 2-Acyl-sn-glycero-3-phosphoethanolamine (n-C18:1) [periplasm] -> 2-Acyl-sn-glycero-3-phosphoethanolamine (n-C18:1) [cytosol]. 2-Acyl-sn-glycero-3-phosphoethanolamine (n-C18:1) transporter via facilitated diffusion (periplasm), no gene assigned.
- 2-Acyl-sn-glycero-3-phosphoglycerol (n-C12:0) [periplasm] -> 2-Acyl-sn-glycero-3-phosphoglycerol (n-C12:0) [cytosol]. 2-Acyl-sn-glycero-3-phosphoglycerol (n-C12:0) transporter via facilitated diffusion (periplasm), no gene assigned.
- 2-Acyl-sn-glycero-3-phosphoglycerol (n-C16:0) [periplasm] -> 2-Acyl-sn-glycero-3-phosphoglycerol (n-C16:0) [cytosol]. 2-Acyl-sn-glycero-3-phosphoglycerol (n-C16:0) transporter via facilitated diffusion (periplasm), no gene assigned.
- H+ [periplasm] + 2-Dehydro-D-gluconate [periplasm] -> H+ [cytosol] + 2-Dehydro-D-gluconate [cytosol]. 2DHGLCNkt tpp, no gene assigned.
- H+ [periplasm] + 3-Oxoadipate [periplasm] <-> H+ [cytosol] + 3-Oxoadipate [cytosol]. 3OXOADPt LPAREN pp RPAREN, encoded by WP_044440758.1.
- H+ [periplasm] + 4-Hydroxyphenylacetate [periplasm] -> H+ [cytosol] + 4-Hydroxyphenylacetate [cytosol]. 4 hydroxyphenylacetate transport in via proton symport periplasm, encoded by WP_044439101.1 or WP_044442428.1 or WP_052521667.1.
- Adenosine [periplasm] + H+ [periplasm] <-> Adenosine [cytosol] + H+ [cytosol]. Adenosine transport in via proton symport (periplasm), no gene assigned.
- 2-Oxoglutarate [periplasm] + H+ [periplasm] <-> 2-Oxoglutarate [cytosol] + H+ [cytosol]. 2-oxoglutarate reversible transport via symport (periplasm), encoded by WP_044440758.1.
- ATP [cytosol] + H2O [cytosol] + D-Alanyl-D-alanine [periplasm] -> ADP [cytosol] + D-Alanyl-D-alanine [cytosol] + H+ [cytosol] + Phosphate [cytosol]. D-alanyl-D-alanine (DalaDala) transport via ABC system (periplasm), encoded by (WP_044438534.1 and WP_044439591.1 and WP_044440506.1 and WP_084605912.1 and WP_084605952.1) or (WP_044438534.1 and WP_044439591.1 and WP_044443644.1 and WP_084605912.1 and WP_084605952.1) or (WP_044439591.1 and WP_044440266.1 and WP_052521670.1 and WP_084605912.1 and WP_084605952.1) or (WP_044439591.1 and WP_044440506.1 and WP_052521670.1 and WP_084605912.1 and WP_084605952.1) or (WP_044439591.1 and WP_044443644.1 and WP_052521670.1 and WP_084605912.1 and WP_084605952.1).
- Allantoin [periplasm] + H+ [periplasm] <-> Allantoin [cytosol] + H+ [cytosol]. Allantoin transport in via proton symport (periplasm), encoded by WP_044442059.1.
- L-Arabinose [cytosol] + H+ [periplasm] -> H+ [cytosol] + L-Arabinose [periplasm]. L-arabinose transport via proton antiport (periplasm), encoded by WP_078713982.1.
- L-Asparagine [periplasm] + H+ [periplasm] <-> L-Asparagine [cytosol] + H+ [cytosol]. L-asparagine reversible transport via proton symport (periplasm), encoded by WP_078713696.1.
- H+ [periplasm] + Benzaldehyde [periplasm] -> H+ [cytosol] + Benzaldehyde [cytosol]. Benzaldehyde transport in via proton symport (periplasm), no gene assigned.
- ATP [cytosol] + H2O [cytosol] + Calcium [periplasm] -> ADP [cytosol] + Calcium [cytosol] + H+ [cytosol] + Phosphate [cytosol]. Calcium transport via ABC system (periplasm) (EC 3.6.3.8), encoded by WP_044443154.1.
- Phosphoenolpyruvate [cytosol] + Cellobiose [extracellular space] -> Pyruvate [cytosol] + 6pgg c [cytosol]. Cellobiose transport via PEPPyr PTS, no gene assigned.
- Choline [periplasm] + H+ [periplasm] -> Choline [cytosol] + H+ [cytosol]. Choline transport via proton symport (periplasm), encoded by WP_078715268.1.
- Citrate [periplasm] + H+ [periplasm] -> Citrate [cytosol] + H+ [cytosol]. CITt kt, encoded by WP_044439446.1.
- D-Carnitine [periplasm] + H+ [periplasm] <-> D-Carnitine [cytosol] + H+ [cytosol]. D-carnitine outward transport (H+ antiport), encoded by WP_044440858.1.
- L-Carnitine [periplasm] + H+ [periplasm] <-> L-Carnitine [cytosol] + H+ [cytosol]. L-carnitine outward transport (H+ antiport), encoded by WP_044440858.1.
- ATP [cytosol] + H2O [cytosol] + Crotonobetaine [periplasm] -> ADP [cytosol] + Crotonobetaine [cytosol] + H+ [cytosol] + Phosphate [cytosol]. Crotonobetaine transport via ABC system (periplasm), no gene assigned.
- Crotonobetaine [periplasm] + H+ [periplasm] <-> Crotonobetaine [cytosol] + H+ [cytosol]. Cronobetaine outward transport (H+ antiport), encoded by WP_044440858.1.
- Cytidine [periplasm] + H+ [periplasm] <-> Cytidine [cytosol] + H+ [cytosol]. Cytidine transport in via proton symport (periplasm), no gene assigned.
- H+ [periplasm] + D Arabinose [cytosol] -> H+ [cytosol] + D Arabinose [periplasm]. D-arabinose transport via proton antiport (periplasm), encoded by WP_044442590.1 or WP_078713982.1.
- GTP [cytosol] + H2O [cytosol] + Fe3+ [periplasm] -> Fe3+ [cytosol] + GDP [cytosol] + H+ [cytosol] + Phosphate [cytosol]. Iron (III) transport via ABC system (GTP) (periplasm), encoded by WP_044442952.1.
- ATP [cytosol] + H2O [cytosol] + D-Galactose [periplasm] -> ADP [cytosol] + D-Galactose [cytosol] + H+ [cytosol] + Phosphate [cytosol]. D-galactose transport via ABC system (periplasm) (EC 3.6.3.17), encoded by WP_044441035.1 and WP_044441037.1 and WP_044441447.1 and WP_078714481.1.
- D-Glucose [periplasm] + H+ [periplasm] -> D-Glucose [cytosol] + H+ [cytosol]. D-glucose transport in via proton symport (periplasm), encoded by WP_044442034.1.
- D-Glucuronate [periplasm] + H+ [periplasm] <-> D-Glucuronate [cytosol] + H+ [cytosol]. D-glucuronate transport via proton symport, reversible (periplasm), encoded by WP_044442254.1.
- Glycine betaine [periplasm] + H+ [periplasm] -> Glycine betaine [cytosol] + H+ [cytosol]. Glycine betaine transport via proton symport (periplasm), encoded by WP_044440858.1.
- ATP [cytosol] + H2O [cytosol] + Glycerol 3-phosphate [periplasm] -> ADP [cytosol] + Glycerol 3-phosphate [cytosol] + H+ [cytosol] + Phosphate [cytosol]. Sn-Glycerol 3-phosphate transport via ABC system (periplasm) (EC 3.6.3.20), no gene assigned.
- Glycerol [cytosol] <-> Glycerol [periplasm]. Glycerol transport via channel (periplasm), spontaneous (no gene).
- ATP [cytosol] + H2O [cytosol] + Reduced glutathione [periplasm] -> ADP [cytosol] + Reduced glutathione [cytosol] + H+ [cytosol] + Phosphate [cytosol]. Reduced glutathione via ABC system (periplasm), encoded by (WP_044438536.1 and WP_044440617.1 and WP_044442937.1 and WP_044442938.1) or (WP_044438536.1 and WP_044442937.1 and WP_044442938.1 and WP_084606120.1).
- H2O [periplasm] <-> H2O [cytosol]. H2O transport via diffusion (periplasm), spontaneous (no gene).
- H+ [periplasm] + Hexanoate (n-C6:0) [periplasm] <-> H+ [cytosol] + Hexanoate (n-C6:0) [cytosol]. Hexanoate transport via proton symport, reversible (periplasm), no gene assigned.
- ATP [cytosol] + H2O [cytosol] + L-Histidine [periplasm] -> ADP [cytosol] + H+ [cytosol] + L-Histidine [cytosol] + Phosphate [cytosol]. L-histidine transport via ABC system (periplasm) (EC 3.6.3.21), encoded by (WP_044439077.1 and WP_084605874.1) or (WP_044440069.1 and WP_044440071.1 and WP_044440073.1 and WP_044440074.1 and WP_084605941.1).
- H+ [periplasm] + L-Histidine [periplasm] <-> H+ [cytosol] + L-Histidine [cytosol]. L-histidine reversible transport via proton symport (periplasm), no gene assigned.
- H+ [periplasm] + Isocitrate [periplasm] <-> H+ [cytosol] + Isocitrate [cytosol]. ICITt kt, encoded by WP_044439446.1.
- Lactose [cytosol] + H+ [periplasm] -> H+ [cytosol] + Lactose [periplasm]. Lactose transport via proton aniport (periplasm), encoded by WP_078713982.1.
- ATP [cytosol] + H2O [cytosol] + L-Leucine [periplasm] -> ADP [cytosol] + H+ [cytosol] + L-Leucine [cytosol] + Phosphate [cytosol]. L-leucine transport via ABC system (periplasm), encoded by WP_044440069.1 and WP_044440071.1 and WP_044440073.1 and WP_044440074.1 and WP_084605941.1.
- H+ [periplasm] + L-Leucine [periplasm] <-> H+ [cytosol] + L-Leucine [cytosol]. L-leucine reversible transport via proton symport (periplasm), no gene assigned.
- Phosphoenolpyruvate [cytosol] + D-Mannitol [periplasm] -> D-Mannitol 1-phosphate [cytosol] + Pyruvate [cytosol]. Mannitol transport via PEP:Pyr PTS (periplasm), encoded by WP_044439568.1 and WP_044440037.1.
- H+ [periplasm] + Mn2+ [periplasm] -> H+ [cytosol] + Mn2+ [cytosol]. Manganese (Mn+2) transport in via proton symport (periplasm), encoded by WP_044439701.1.
- ATP [cytosol] + H2O [cytosol] + 1,2-didodecanoyl-sn-glycerol 3-phosphate [cytosol] -> ADP [cytosol] + H+ [cytosol] + Phosphate [cytosol] + 1,2-didodecanoyl-sn-glycerol 3-phosphate [periplasm]. Phosphatidate transport via ABC system (n-C12:0, periplasm), encoded by WP_044439783.1 or WP_044441233.1.
- ATP [cytosol] + H2O [cytosol] + 1,2-ditetradecanoyl-sn-glycerol 3-phosphate [cytosol] -> ADP [cytosol] + H+ [cytosol] + Phosphate [cytosol] + 1,2-ditetradecanoyl-sn-glycerol 3-phosphate [periplasm]. Phosphatidate transport via ABC system (n-C14:0, periplasm), encoded by WP_044439783.1 or WP_044441233.1.
- ATP [cytosol] + H2O [cytosol] + 1,2-ditetradec-7-enoyl-sn-glycerol 3-phosphate [cytosol] -> ADP [cytosol] + H+ [cytosol] + Phosphate [cytosol] + 1,2-ditetradec-7-enoyl-sn-glycerol 3-phosphate [periplasm]. Phosphatidate transport via ABC system (n-C14:1, periplasm), encoded by WP_044439783.1 or WP_044441233.1.
- ATP [cytosol] + H2O [cytosol] + 1,2-dihexadecanoyl-sn-glycerol 3-phosphate [cytosol] -> ADP [cytosol] + H+ [cytosol] + Phosphate [cytosol] + 1,2-dihexadecanoyl-sn-glycerol 3-phosphate [periplasm]. Phosphatidate transport via ABC system (n-C16:0, periplasm), encoded by WP_044439783.1 or WP_044441233.1.
- ATP [cytosol] + H2O [cytosol] + 1,2-dihexadec-9-enoyl-sn-glycerol 3-phosphate [cytosol] -> ADP [cytosol] + H+ [cytosol] + Phosphate [cytosol] + 1,2-dihexadec-9-enoyl-sn-glycerol 3-phosphate [periplasm]. Phosphatidate transport via ABC system (n-C16:1, periplasm), encoded by WP_044439783.1 or WP_044441233.1.
- ATP [cytosol] + H2O [cytosol] + 1,2-dioctadecanoyl-sn-glycerol 3-phosphate [cytosol] -> ADP [cytosol] + H+ [cytosol] + Phosphate [cytosol] + 1,2-dioctadecanoyl-sn-glycerol 3-phosphate [periplasm]. Phosphatidate transport via ABC system (n-C18:0, periplasm), encoded by WP_044439783.1 or WP_044441233.1.
- ATP [cytosol] + H2O [cytosol] + 1,2-dioctadec-11-enoyl-sn-glycerol 3-phosphate [cytosol] -> ADP [cytosol] + H+ [cytosol] + Phosphate [cytosol] + 1,2-dioctadec-11-enoyl-sn-glycerol 3-phosphate [periplasm]. Phosphatidate transport via ABC system (n-C18:1, periplasm), encoded by WP_044439783.1 or WP_044441233.1.
- ATP [cytosol] + H2O [cytosol] + Phosphatidylethanolamine (didodecanoyl, n-C12:0) [cytosol] -> ADP [cytosol] + H+ [cytosol] + Phosphate [cytosol] + Phosphatidylethanolamine (didodecanoyl, n-C12:0) [periplasm]. Phosphatidylethanolamine transport via ABC system (n-C12:0, periplasm), encoded by WP_044439783.1 or WP_044441233.1 or WP_044441572.1.
- ATP [cytosol] + H2O [cytosol] + Phosphatidylethanolamine (ditetradecanoyl, n-C14:0) [cytosol] -> ADP [cytosol] + H+ [cytosol] + Phosphate [cytosol] + Phosphatidylethanolamine (ditetradecanoyl, n-C14:0) [periplasm]. Phosphatidylethanolamine transport via ABC system (n-C14:0, periplasm), encoded by WP_044439783.1 or WP_044441233.1.
- ATP [cytosol] + H2O [cytosol] + Phosphatidylethanolamine (ditetradec-7-enoyl, n-C14:1) [cytosol] -> ADP [cytosol] + H+ [cytosol] + Phosphate [cytosol] + Phosphatidylethanolamine (ditetradec-7-enoyl, n-C14:1) [periplasm]. Phosphatidylethanolamine transport via ABC system (n-C14:1, periplasm), encoded by WP_044439783.1 or WP_044441233.1.
- ATP [cytosol] + H2O [cytosol] + Phosphatidylethanolamine (dihexadecanoyl, n-C16:0) [cytosol] -> ADP [cytosol] + H+ [cytosol] + Phosphate [cytosol] + Phosphatidylethanolamine (dihexadecanoyl, n-C16:0) [periplasm]. Phosphatidylethanolamine transport via ABC system (n-C16:0, periplasm), encoded by WP_044439783.1 or WP_044441233.1 or WP_044441572.1.
- ATP [cytosol] + H2O [cytosol] + Phosphatidylethanolamine (dihexadec-9enoyl, n-C16:1) [cytosol] -> ADP [cytosol] + H+ [cytosol] + Phosphate [cytosol] + Phosphatidylethanolamine (dihexadec-9enoyl, n-C16:1) [periplasm]. Phosphatidylethanolamine transport via ABC system (n-C16:1, periplasm), encoded by WP_044439783.1 or WP_044441233.1 or WP_044441572.1.
- ATP [cytosol] + H2O [cytosol] + Phosphatidylethanolamine (dioctadecanoyl, n-C18:0) [cytosol] -> ADP [cytosol] + H+ [cytosol] + Phosphate [cytosol] + Phosphatidylethanolamine (dioctadecanoyl, n-C18:0) [periplasm]. Phosphatidylethanolamine transport via ABC system (n-C18:0, periplasm), encoded by WP_044439783.1 or WP_044441233.1 or WP_044441572.1.
- ATP [cytosol] + H2O [cytosol] + Phosphatidylethanolamine (dioctadec-11-enoyl, n-C18:1) [cytosol] -> ADP [cytosol] + H+ [cytosol] + Phosphate [cytosol] + Phosphatidylethanolamine (dioctadec-11-enoyl, n-C18:1) [periplasm]. Phosphatidylethanolamine transport via ABC system (n-C18:1, periplasm), encoded by WP_044439783.1 or WP_044441233.1 or WP_044441572.1.
- ATP [cytosol] + H2O [cytosol] + Phosphatidylglycerol (didodecanoyl, n-C12:0) [cytosol] -> ADP [cytosol] + H+ [cytosol] + Phosphate [cytosol] + Phosphatidylglycerol (didodecanoyl, n-C12:0) [periplasm]. Phosphatidylglycerol transport via ABC system (n-C12:0, periplasm), encoded by WP_044439783.1 or WP_044441233.1.
- ATP [cytosol] + H2O [cytosol] + Phosphatidylglycerol (ditetradecanoyl, n-C14:0) [cytosol] -> ADP [cytosol] + H+ [cytosol] + Phosphate [cytosol] + Phosphatidylglycerol (ditetradecanoyl, n-C14:0) [periplasm]. Phosphatidylglycerol transport via ABC system (n-C14:0, periplasm), encoded by WP_044439783.1 or WP_044441233.1.
- ATP [cytosol] + H2O [cytosol] + Phosphatidylglycerol (ditetradec-7-enoyl, n-C14:1) [cytosol] -> ADP [cytosol] + H+ [cytosol] + Phosphate [cytosol] + Phosphatidylglycerol (ditetradec-7-enoyl, n-C14:1) [periplasm]. Phosphatidylglycerol transport via ABC system (n-C14:1, periplasm), encoded by WP_044439783.1 or WP_044441233.1.
- ATP [cytosol] + H2O [cytosol] + Phosphatidylglycerol (dihexadecanoyl, n-C16:0) [cytosol] -> ADP [cytosol] + H+ [cytosol] + Phosphate [cytosol] + Phosphatidylglycerol (dihexadecanoyl, n-C16:0) [periplasm]. Phosphatidylglycerol transport via ABC system (n-C16:0, periplasm), encoded by WP_044439783.1 or WP_044441233.1.
- ATP [cytosol] + H2O [cytosol] + Phosphatidylglycerol (dihexadec-9-enoyl, n-C16:1) [cytosol] -> ADP [cytosol] + H+ [cytosol] + Phosphate [cytosol] + Phosphatidylglycerol (dihexadec-9-enoyl, n-C16:1) [periplasm]. Phosphatidylglycerol transport via ABC system (n-C16:1, periplasm), encoded by WP_044439783.1 or WP_044441233.1.
- ATP [cytosol] + H2O [cytosol] + Phosphatidylglycerol (dioctadecanoyl, n-C18:0) [cytosol] -> ADP [cytosol] + H+ [cytosol] + Phosphate [cytosol] + Phosphatidylglycerol (dioctadecanoyl, n-C18:0) [periplasm]. Phosphatidylglycerol transport via ABC system (n-C18:0, periplasm), encoded by WP_044439783.1 or WP_044441233.1.
- ATP [cytosol] + H2O [cytosol] + Phosphatidylglycerol (dioctadec-11-enoyl, n-C18:1) [cytosol] -> ADP [cytosol] + H+ [cytosol] + Phosphate [cytosol] + Phosphatidylglycerol (dioctadec-11-enoyl, n-C18:1) [periplasm]. Phosphatidylglycerol transport via ABC system (n-C18:1, periplasm), encoded by WP_044439783.1 or WP_044441233.1.
- ATP [cytosol] + H2O [cytosol] + Phosphatidylglycerophosphate (didodecanoyl, n-C12:0) [cytosol] -> ADP [cytosol] + H+ [cytosol] + Phosphate [cytosol] + Phosphatidylglycerophosphate (didodecanoyl, n-C12:0) [periplasm]. Phosphatidylglycerophosphate transport via ABC system (n-C12:0, periplasm), encoded by WP_044439783.1 or WP_044441233.1 or WP_044441572.1.
- ATP [cytosol] + H2O [cytosol] + Phosphatidylglycerophosphate (dihexadecanoyl, n-C16:0) [cytosol] -> ADP [cytosol] + H+ [cytosol] + Phosphate [cytosol] + Phosphatidylglycerophosphate (dihexadecanoyl, n-C16:0) [periplasm]. Phosphatidylglycerophosphate transport via ABC system (n-C16:0, periplasm), encoded by WP_044439783.1 or WP_044441233.1 or WP_044441572.1.
- ATP [cytosol] + H2O [cytosol] + Protoheme [cytosol] -> ADP [cytosol] + H+ [cytosol] + Phosphate [cytosol] + Protoheme [periplasm]. Protoheme transport via ABC system (periplasm) (EC 3.6.3.41), no gene assigned.
- ATP [cytosol] + H2O [cytosol] + L-Proline [periplasm] -> ADP [cytosol] + H+ [cytosol] + Phosphate [cytosol] + L-Proline [cytosol]. L-proline transport via ABC system (periplasm), encoded by WP_044440069.1 and WP_044440071.1 and WP_044440073.1 and WP_044440074.1 and WP_084605941.1.
- H+ [periplasm] + L-Proline [periplasm] <-> H+ [cytosol] + L-Proline [cytosol]. L-proline reversible transport via proton symport (periplasm), encoded by WP_044440858.1.
- H+ [periplasm] + Putrescine [periplasm] -> H+ [cytosol] + Putrescine [cytosol]. Putrescine transport in via proton symport, encoded by WP_044442636.1.
- ATP [cytosol] + H2O [cytosol] + D-Ribose [periplasm] -> ADP [cytosol] + H+ [cytosol] + Phosphate [cytosol] + D-Ribose [cytosol]. D-ribose transport via ABC system (periplasm) (EC 3.6.3.17), encoded by WP_052521441.1 or (WP_044441035.1 and WP_044441037.1 and WP_044441447.1 and WP_078714481.1).
- ATP [cytosol] + H2O [cytosol] + Salmochelin-S4 [cytosol] -> ADP [cytosol] + H+ [cytosol] + Phosphate [cytosol] + Salmochelin-S4 [periplasm]. Salmochelin S4 transport via ABC system periplasm, encoded by WP_052521471.1.
- H+ [periplasm] + L-Serine [periplasm] <-> H+ [cytosol] + L-Serine [cytosol]. L-serine reversible transport via proton symport (periplasm), no gene assigned.
- H+ [periplasm] + Shikimate [periplasm] -> H+ [cytosol] + Shikimate [cytosol]. Shikimate transport in via proton symport (periplasm), encoded by WP_044440182.1.
- H+ [periplasm] + L-Tyrosine [periplasm] <-> H+ [cytosol] + L-Tyrosine [cytosol]. L-tyrosine reversible transport via proton symport (periplasm), encoded by WP_044443583.1.
- H+ [periplasm] + Uracil [periplasm] -> H+ [cytosol] + Uracil [cytosol]. Uracil transport in via proton symport (periplasm), encoded by WP_044439501.1.
- H+ [periplasm] + Uridine [periplasm] <-> H+ [cytosol] + Uridine [cytosol]. Uridine transport in via proton symport (periplasm), no gene assigned.
- H+ [periplasm] + Vanillate [periplasm] <-> H+ [cytosol] + Vanillate [cytosol]. Vanillateproton symport transport, no gene assigned.
- ATP [cytosol] + H2O [cytosol] + L-Arginine [periplasm] -> ADP [cytosol] + L-Arginine [cytosol] + H+ [cytosol] + Phosphate [cytosol]. L-arginine transport via ABC system (periplasm) (EC 3.6.3.21), encoded by WP_044439077.1 and WP_084605874.1.
- L-Arginine [cytosol] + H+ [periplasm] -> H+ [cytosol] + L-Arginine [periplasm]. L-arginine transport out via proton antiport (cytoplasm to periplasm), encoded by WP_044439764.1.
- ATP [cytosol] + H2O [cytosol] + L-Cysteine [periplasm] -> ADP [cytosol] + L-Cysteine [cytosol] + H+ [cytosol] + Phosphate [cytosol]. L-cysteine uptake via ABC system (periplasm) (EC 3.6.3.21), encoded by WP_044441597.1 and WP_084606047.1 and WP_084606048.1.
- L-Cysteine [cytosol] -> L-Cysteine [periplasm]. L-cysteine export via facilitated transport, encoded by WP_044439074.1.
- GTP [cytosol] + H2O [cytosol] + Fe2+ [periplasm] -> Fe2+ [cytosol] + GDP [cytosol] + H+ [cytosol] + Phosphate [cytosol]. Iron (II) transport via ABC system (GTP) (periplasm), encoded by WP_044442952.1.
- Fe2+ [cytosol] + H+ [periplasm] + Potassium [periplasm] -> H+ [cytosol] + Potassium [cytosol] + Fe2+ [periplasm]. Iron(II) transport out via antiport (periplasm), no gene assigned.
- ATP [cytosol] + H2O [cytosol] + L-Lysine [periplasm] -> ADP [cytosol] + H+ [cytosol] + L-Lysine [cytosol] + Phosphate [cytosol]. L-lysine transport via ABC system (periplasm) (EC 3.6.3.21), encoded by WP_044439077.1 and WP_084605874.1.
- L-Lysine [cytosol] + H+ [periplasm] -> H+ [cytosol] + L-Lysine [periplasm]. L-lysine transport out via proton antiport (cytoplasm to periplasm), encoded by WP_044439764.1 or WP_044441064.1.
- H+ [periplasm] + Melibiose [periplasm] -> H+ [cytosol] + Melibiose [cytosol]. Melibiose transport in via symport (periplasm), encoded by WP_044440498.1.
- Melibiose [cytosol] + H+ [periplasm] -> H+ [cytosol] + Melibiose [periplasm]. Melibiose transport in via antiport (periplasm), encoded by WP_078713982.1.
- L-Threonine [cytosol] + H+ [periplasm] -> H+ [cytosol] + L-Threonine [periplasm]. L-threonine efflux transport via proton antiport (periplasm), encoded by WP_044439947.1.
- Sodium [periplasm] + L-Threonine [periplasm] -> Sodium [cytosol] + L-Threonine [cytosol]. L-threonine  via sodium symport (periplasm), no gene assigned.

Subsystem: Transport, Inner Membrane